# Lysine biosynthesis - Kangiella koreensis
KEGG pathway kko00300
Organism: Kangiella koreensis (Prokaryotes > Bacteria > other Gammaproteobacteria > Kangiella)
Derived from the reference map by orthology, which does not show that the pathway is active here.
Class: Metabolism > Amino acid metabolism

## Lysine biosynthesis, succinyl-DAP pathway, aspartate => lysine (module M00016, complete in this genome)
1) L-Aspartate => 4-Phospho-L-aspartate. ATP + L-Aspartate <=> ADP + 4-Phospho-L-aspartate (R00480, EC 2.7.2.4). Catalysed by aspartate kinase: Kkor_2143; bifunctional aspartokinase / homoserine dehydrogenase 2: Kkor_1611; bifunctional diaminopimelate decarboxylase / aspartate kinase: Kkor_2143, Kkor_1828.
2) 4-Phospho-L-aspartate => L-Aspartate 4-semialdehyde. L-Aspartate 4-semialdehyde + Orthophosphate + NADP+ <=> 4-Phospho-L-aspartate + NADPH + H+ (R02291, EC 1.2.1.11). Catalysed by aspartate-semialdehyde dehydrogenase: Kkor_1487.
3) L-Aspartate 4-semialdehyde => (2S,4S)-4-Hydroxy-2,3,4,5-tetrahydrodipicolinate. L-Aspartate 4-semialdehyde + Pyruvate <=> (2S,4S)-4-Hydroxy-2,3,4,5-tetrahydrodipicolinate + H2O (R10147, EC 4.3.3.7). Catalysed by 4-hydroxy-tetrahydrodipicolinate synthase: Kkor_1627.
4) (2S,4S)-4-Hydroxy-2,3,4,5-tetrahydrodipicolinate => 2,3,4,5-Tetrahydrodipicolinate. 2,3,4,5-Tetrahydrodipicolinate + NAD+ + H2O <=> (2S,4S)-4-Hydroxy-2,3,4,5-tetrahydrodipicolinate + NADH + H+ (R04198, EC 1.17.1.8). Catalysed by 4-hydroxy-tetrahydrodipicolinate reductase: Kkor_2387. Alternatively: 2,3,4,5-Tetrahydrodipicolinate + NADP+ + H2O <=> (2S,4S)-4-Hydroxy-2,3,4,5-tetrahydrodipicolinate + NADPH + H+ (R04199, EC 1.17.1.8). Catalysed by 4-hydroxy-tetrahydrodipicolinate reductase: Kkor_2387.
5) 2,3,4,5-Tetrahydrodipicolinate => N-Succinyl-2-L-amino-6-oxoheptanedioate. Succinyl-CoA + 2,3,4,5-Tetrahydrodipicolinate + H2O <=> CoA + N-Succinyl-2-L-amino-6-oxoheptanedioate (R04365, EC 2.3.1.117). Catalysed by 2,3,4,5-tetrahydropyridine-2,6-dicarboxylate N-succinyltransferase: Kkor_1922.
6) N-Succinyl-2-L-amino-6-oxoheptanedioate <=> N-Succinyl-LL-2,6-diaminoheptanedioate. N-Succinyl-LL-2,6-diaminoheptanedioate + 2-Oxoglutarate <=> N-Succinyl-2-L-amino-6-oxoheptanedioate + L-Glutamate (R04475, EC 2.6.1.17). Catalysed by acetylornithine/N-succinyldiaminopimelate aminotransferase: Kkor_0788.
7) N-Succinyl-LL-2,6-diaminoheptanedioate => LL-2,6-Diaminoheptanedioate. N-Succinyl-LL-2,6-diaminoheptanedioate + H2O <=> Succinate + LL-2,6-Diaminoheptanedioate (R02734, EC 3.5.1.18). Catalysed by succinyl-diaminopimelate desuccinylase: Kkor_1869, Kkor_1924.
8) LL-2,6-Diaminoheptanedioate <=> meso-2,6-Diaminoheptanedioate (R02735, EC 5.1.1.7). Catalysed by diaminopimelate epimerase: Kkor_0175.
9) meso-2,6-Diaminoheptanedioate => L-Lysine. meso-2,6-Diaminoheptanedioate <=> L-Lysine + CO2 (R00451, EC 4.1.1.20). Catalysed by diaminopimelate decarboxylase: Kkor_0146; bifunctional diaminopimelate decarboxylase / aspartate kinase: Kkor_2143, Kkor_1828.

## Further reactions
L-2-Aminoadipate 6-semialdehyde <=> N6-(L-1,3-Dicarboxypropyl)-L-lysine. N6-(L-1,3-Dicarboxypropyl)-L-lysine + NADP+ + H2O <=> L-Glutamate + L-2-Aminoadipate 6-semialdehyde + NADPH + H+ (R02315, EC 1.5.1.10). Catalysed by saccharopine dehydrogenase (NADP+, L-glutamate forming): Kkor_1620.
meso-2,6-Diaminoheptanedioate => UDP-N-acetylmuramoyl-L-alanyl-gamma-D-glutamyl-meso-2,6-diaminopimelate. ATP + UDP-N-acetylmuramoyl-L-alanyl-D-glutamate + meso-2,6-Diaminoheptanedioate <=> ADP + Orthophosphate + UDP-N-acetylmuramoyl-L-alanyl-gamma-D-glutamyl-meso-2,6-diaminopimelate (R02788, EC 6.3.2.13). Catalysed by UDP-N-acetylmuramoyl-L-alanyl-D-glutamate--2,6-diaminopimelate ligase: Kkor_0684.
UDP-N-acetylmuramoyl-L-alanyl-gamma-D-glutamyl-meso-2,6-diaminopimelate => UDP-N-acetylmuramoyl-L-alanyl-D-glutamyl-6-carboxy-L-lysyl-D-alanyl-D-alanine. ATP + UDP-N-acetylmuramoyl-L-alanyl-gamma-D-glutamyl-meso-2,6-diaminopimelate + D-Alanyl-D-alanine <=> ADP + Orthophosphate + UDP-N-acetylmuramoyl-L-alanyl-D-glutamyl-6-carboxy-L-lysyl-D-alanyl-D-alanine (R04617, EC 6.3.2.10). Catalysed by UDP-N-acetylmuramoyl-tripeptide--D-alanyl-D-alanine ligase: Kkor_0685.
L-Homoserine <=> L-Aspartate 4-semialdehyde. L-Homoserine + NAD+ <=> L-Aspartate 4-semialdehyde + NADH + H+ (R01773, EC 1.1.1.3). Catalysed by bifunctional aspartokinase / homoserine dehydrogenase 2: Kkor_1611.
L-Homoserine <=> L-Aspartate 4-semialdehyde. L-Homoserine + NADP+ <=> L-Aspartate 4-semialdehyde + NADPH + H+ (R01775, EC 1.1.1.3). Catalysed by bifunctional aspartokinase / homoserine dehydrogenase 2: Kkor_1611.

## Modules complete in this genome
Lysine biosynthesis, succinyl-DAP pathway, aspartate => lysine (M00016)
